Protein homeostasis > ubiquitin-proteasome system > ubiquitin-fold protein conjugation > Cullin-based ubiquitylation complexes > SKP1-CUL1-FBX (SCF) E3 ubiquitin ligase complexes > F-BOX substrate adaptor activities > substrate adaptor (EDL)
Zea mays, MapMan bin assignment (PLAZA 5.0)

Identifier: 19.2.2.8.1.4.2
Parent bin: Protein homeostasis > ubiquitin-proteasome system > ubiquitin-fold protein conjugation > Cullin-based ubiquitylation complexes > SKP1-CUL1-FBX (SCF) E3 ubiquitin ligase complexes > F-BOX substrate adaptor activities

Genes assigned to this bin (6):
- LOC103630537 (EID1-like F-box protein 3)
- LOC100192674 (uncharacterized LOC100192674)
- LOC100191252 (uncharacterized LOC100191252)
- LOC100285216 (uncharacterized LOC100285216)
- Zm00001eb150610
- LOC100381774 (EID1-like F-box protein 3)
